S-adenosyl-L-methionine biosynthesis in Arthrobacter yangruifuii

Class: Amino-acid biosynthesis. Proteins placed by automatic annotation (unreviewed entries).

Sub-pathway: S-adenosyl-L-methionine from L-methionine
Step 1 of 1: methionine adenosyltransferase (EC 2.5.1.6). Genes: metK (GD627_07580, A0A5N6MQS2)
  L-methionine + ATP + H2O = S-adenosyl-L-methionine + phosphate + diphosphate [RHEA:21080]
